Regulon: Phvul.001G221500 targets
Species: Phaseolus vulgaris
Database: PlantRegMap
Method: promoter scan with the factor's binding motif, no further support

Genes with the motif in their promoter (1449):
Phvul.001G147100, Phvul.005G097100, Phvul.002G102700, Phvul.006G116700, Phvul.006G084500, Phvul.008G084200, Phvul.001G199900, Phvul.005G176300, Phvul.001G063000, Phvul.001G136800, Phvul.011G001700, Phvul.009G108000, Phvul.009G042800, Phvul.008G106100, Phvul.007G168700, Phvul.001G229300, Phvul.011G074400, Phvul.010G087000, Phvul.011G105700, Phvul.009G080100, Phvul.009G224600, Phvul.009G007100, Phvul.009G086900, Phvul.003G266100, Phvul.005G148600,
Phvul.005G087000, Phvul.008G040000, Phvul.011G207800, Phvul.011G014200, Phvul.004G055000, Phvul.005G052600, Phvul.006G031400, Phvul.004G147800, Phvul.007G205200, Phvul.002G136200, Phvul.006G080500, Phvul.004G110400, Phvul.002G222100, Phvul.002G211600, Phvul.007G116800, Phvul.008G127800, Phvul.009G073800, Phvul.011G209800, Phvul.011G184600, Phvul.011G071300, Phvul.001G103000, Phvul.011G155300, Phvul.003G199200, Phvul.007G095700, Phvul.006G167200,
Phvul.008G092700, Phvul.001G074200, Phvul.006G013300, Phvul.005G184400, Phvul.011G039800, Phvul.008G064100, Phvul.009G018300, Phvul.004G026400, Phvul.004G068600, Phvul.002G039000, Phvul.003G111200, Phvul.003G037400, Phvul.002G003400, Phvul.008G256300, Phvul.002G033000, Phvul.009G061700, Phvul.011G200100, Phvul.011G206500, Phvul.003G130500, Phvul.011G143000, Phvul.005G058400, Phvul.007G199600, Phvul.002G314200, Phvul.011G174200, Phvul.002G212500,
Phvul.008G182200, Phvul.005G025800, Phvul.003G152100, Phvul.008G199200, Phvul.009G126500, Phvul.004G104700, Phvul.008G072800, Phvul.007G197800, Phvul.008G253400, Phvul.003G129000, Phvul.003G277700, Phvul.010G013500, Phvul.004G062800, Phvul.002G081900, Phvul.006G110900, Phvul.010G058700, Phvul.003G200600, Phvul.001G166400, Phvul.008G001400, Phvul.003G111300, Phvul.005G110100, Phvul.007G054100, Phvul.008G050800, Phvul.005G059700, Phvul.002G012800,
Phvul.008G219700, Phvul.006G067000, Phvul.007G183600, Phvul.009G202100, Phvul.011G169000, Phvul.007G095600, Phvul.010G085300, Phvul.008G015800, Phvul.001G179400, Phvul.009G260700, Phvul.009G007600, Phvul.007G105900, Phvul.010G082700, Phvul.008G189200, Phvul.006G188700, Phvul.002G044500, Phvul.008G233200, Phvul.008G089900, Phvul.001G219500, Phvul.002G332800, Phvul.005G019500, Phvul.003G146600, Phvul.002G281200, Phvul.011G133600, Phvul.003G071300,
Phvul.006G168300, Phvul.002G271800, Phvul.001G189700, Phvul.007G269900, Phvul.003G187900, Phvul.010G157200, Phvul.001G092700, Phvul.001G042400, Phvul.006G048600, Phvul.002G150400, Phvul.002G242500, Phvul.011G041500, Phvul.007G142400, Phvul.008G164300, Phvul.005G068300, Phvul.003G101300, Phvul.002G108400, Phvul.007G028300, Phvul.007G161800, Phvul.006G092600, Phvul.008G214700, Phvul.011G052100, Phvul.011G201500, Phvul.010G019300, Phvul.010G006000,
Phvul.011G007800, Phvul.001G095400, Phvul.004G008200, Phvul.008G202900, Phvul.011G099500, Phvul.001G198300, Phvul.004G003400, Phvul.009G041000, Phvul.011G107300, Phvul.002G270300, Phvul.006G091100, Phvul.006G149600, Phvul.007G187100, Phvul.005G051400, Phvul.007G254900, Phvul.009G147400, Phvul.007G122600, Phvul.008G179200, Phvul.008G076600, Phvul.001G250500, Phvul.002G225200, Phvul.001G098200, Phvul.002G122200, Phvul.009G089100, Phvul.002G220600,
Phvul.002G032700, Phvul.009G015100, Phvul.008G251500, Phvul.004G104900, Phvul.008G037400, Phvul.004G144200, Phvul.001G226500, Phvul.005G097200, Phvul.001G145800, Phvul.002G055500, Phvul.004G102200, Phvul.011G016800, Phvul.002G052100, Phvul.005G093400, Phvul.007G124200, Phvul.007G009100, Phvul.005G029600, Phvul.004G096400, Phvul.011G119900, Phvul.004G050100, Phvul.011G029000, Phvul.003G096000, Phvul.011G066800, Phvul.008G242600, Phvul.011G106500,
Phvul.007G251500, Phvul.006G170100, Phvul.011G057300, Phvul.002G167200, Phvul.003G133700, Phvul.002G082800, Phvul.010G065800, Phvul.009G249400, Phvul.001G034300, Phvul.008G267800, Phvul.003G248500, Phvul.010G036600, Phvul.009G103100, Phvul.009G219800, Phvul.005G178900, Phvul.003G230900, Phvul.002G190400, Phvul.008G114300, Phvul.003G276400, Phvul.005G033100, Phvul.008G189500, Phvul.011G210200, Phvul.011G206600, Phvul.005G184500, Phvul.001G188800,
Phvul.001G008100, Phvul.005G124500, Phvul.009G031600, Phvul.003G082700, Phvul.007G221500, Phvul.006G147500, Phvul.007G001400, Phvul.002G277800, Phvul.001G039800, Phvul.011G014500, Phvul.008G128500, Phvul.011G161900, Phvul.009G091900, Phvul.009G136100, Phvul.001G261500, Phvul.001G194900, Phvul.001G116500, Phvul.003G104900, Phvul.002G164600, Phvul.003G284300, Phvul.005G025400, Phvul.010G142600, Phvul.009G200000, Phvul.009G221000, Phvul.011G077400,
Phvul.007G119100, Phvul.009G111000, Phvul.009G226200, Phvul.007G047000, Phvul.008G128300, Phvul.007G180700, Phvul.003G142100, Phvul.008G027000, Phvul.010G070300, Phvul.005G106700, Phvul.011G144100, Phvul.011G044100, Phvul.001G186000, Phvul.004G040800, Phvul.006G169000, Phvul.008G125000, Phvul.007G226600, Phvul.003G230800, Phvul.008G116700, Phvul.008G223600, Phvul.007G259600, Phvul.008G227800, Phvul.001G143600, Phvul.003G262300, Phvul.003G118700,
Phvul.003G080800, Phvul.008G082700, Phvul.006G208700, Phvul.010G063600, Phvul.009G003700, Phvul.009G131300, Phvul.007G209600, Phvul.005G143000, Phvul.010G116200, Phvul.007G191000, Phvul.010G047400, Phvul.006G181600, Phvul.003G204900, Phvul.008G044500, Phvul.009G221100, Phvul.011G039700, Phvul.003G284000, Phvul.010G052100, Phvul.001G052400, Phvul.009G147700, Phvul.001G134500, Phvul.001G254700, Phvul.008G283100, Phvul.002G035000, Phvul.006G112900,
Phvul.008G221500, Phvul.008G014700, Phvul.006G006500, Phvul.005G083100, Phvul.002G193500, Phvul.002G228400, Phvul.006G011300, Phvul.004G164900, Phvul.005G152100, Phvul.009G055700, Phvul.004G081600, Phvul.011G024000, Phvul.008G245000, Phvul.010G021600, Phvul.009G157200, Phvul.005G119500, Phvul.008G000900, Phvul.003G212000, Phvul.001G185500, Phvul.005G001100, Phvul.010G075600, Phvul.001G240900, Phvul.009G254000, Phvul.004G141300, Phvul.007G033300,
Phvul.005G153100, Phvul.003G093800, Phvul.008G281000, Phvul.002G133200, Phvul.001G045200, Phvul.009G071500, Phvul.004G072700, Phvul.003G170900, Phvul.009G084500, Phvul.002G158400, Phvul.008G080300, Phvul.010G016600, Phvul.007G147300, Phvul.008G165100, Phvul.007G049300, Phvul.006G217500, Phvul.003G006500, Phvul.004G016100, Phvul.002G200900, Phvul.007G216200, Phvul.005G173600, Phvul.004G087400, Phvul.006G036600, Phvul.008G218000, Phvul.005G148200,
Phvul.008G130200, Phvul.008G008200, Phvul.003G022500, Phvul.004G077300, Phvul.004G142100, Phvul.007G137800, Phvul.004G056800, Phvul.002G262600, Phvul.010G156200, Phvul.009G017500, Phvul.001G239900, Phvul.003G262800, Phvul.005G001500, Phvul.007G115700, Phvul.003G016900, Phvul.002G270400, Phvul.003G211500, Phvul.007G167200, Phvul.003G190500, Phvul.011G005400, Phvul.010G155700, Phvul.009G071300, Phvul.001G156500, Phvul.009G006700, Phvul.010G047800,
Phvul.006G047100, Phvul.007G160800, Phvul.005G110200, Phvul.003G071000, Phvul.006G147300, Phvul.009G092800, Phvul.011G063600, Phvul.010G008200, Phvul.003G174500, Phvul.009G047600, Phvul.002G271500, Phvul.003G239100, Phvul.003G086000, Phvul.011G198100, Phvul.002G247900, Phvul.009G130000, Phvul.008G239700, Phvul.007G213400, Phvul.009G254700, Phvul.010G108000, Phvul.005G106600, Phvul.005G064400, Phvul.001G048500, Phvul.010G067700, Phvul.003G274900,
Phvul.002G210100, Phvul.007G108800, Phvul.003G077400, Phvul.002G189200, Phvul.001G128700, Phvul.004G102300, Phvul.003G055700, Phvul.006G142400, Phvul.009G095700, Phvul.001G037400, Phvul.009G119300, Phvul.007G148600, Phvul.009G039400, Phvul.002G184800, Phvul.009G011700, Phvul.001G104100, Phvul.007G036000, Phvul.004G018300, Phvul.002G220100, Phvul.011G140400, Phvul.005G030600, Phvul.001G265600, Phvul.007G125200, Phvul.006G154500, Phvul.009G224200,
Phvul.008G222300, Phvul.011G026200, Phvul.003G295300, Phvul.008G274100, Phvul.007G028400, Phvul.007G025400, Phvul.011G091300, Phvul.001G214000, Phvul.005G051200, Phvul.005G176100, Phvul.008G125900, Phvul.008G020700, Phvul.009G180400, Phvul.002G229800, Phvul.003G175000, Phvul.009G179400, Phvul.010G141400, Phvul.009G002200, Phvul.005G085800, Phvul.002G077500, Phvul.008G092800, Phvul.002G209500, Phvul.005G066700, Phvul.004G073600, Phvul.010G140200,
Phvul.002G098500, Phvul.004G068300, Phvul.010G085600, Phvul.008G274800, Phvul.011G009000, Phvul.010G062900, Phvul.002G048300, Phvul.001G093100, Phvul.002G134600, Phvul.007G259800, Phvul.002G165000, Phvul.010G057600, Phvul.006G070000, Phvul.011G014300, Phvul.009G127000, Phvul.009G244000, Phvul.011G005500, Phvul.006G101100, Phvul.002G326600, Phvul.007G163100, Phvul.007G173700, Phvul.011G202300, Phvul.009G211900, Phvul.007G078200, Phvul.004G081700,
Phvul.005G120700, Phvul.002G240300, Phvul.004G117000, Phvul.007G014700, Phvul.010G111600, Phvul.004G130000, Phvul.006G090900, Phvul.011G003000, Phvul.001G095900, Phvul.009G149900, Phvul.002G303900, Phvul.002G314100, Phvul.011G063800, Phvul.008G265400, Phvul.006G211800, Phvul.001G136200, Phvul.003G186300, Phvul.002G081700, Phvul.011G090600, Phvul.007G203900, Phvul.003G218800, Phvul.009G038300, Phvul.006G210200, Phvul.011G063400, Phvul.003G289700,
Phvul.006G137000, Phvul.006G104800, Phvul.002G333300, Phvul.004G089000, Phvul.003G269100, Phvul.009G262600, Phvul.002G325300, Phvul.006G015000, Phvul.009G002800, Phvul.001G163000, Phvul.006G128400, Phvul.008G215600, Phvul.004G113100, Phvul.008G058500, Phvul.002G130700, Phvul.006G169300, Phvul.004G158100, Phvul.008G007400, Phvul.005G093000, Phvul.010G071400, Phvul.004G070900, Phvul.001G116900, Phvul.001G075700, Phvul.010G063100, Phvul.011G015500,
Phvul.003G036800, Phvul.003G089500, Phvul.011G198000, Phvul.009G013800, Phvul.003G222900, Phvul.010G074600, Phvul.008G025000, Phvul.004G129500, Phvul.009G260600, Phvul.009G000100, Phvul.011G113400, Phvul.008G063900, Phvul.003G080400, Phvul.007G156900, Phvul.003G151800, Phvul.005G004000, Phvul.001G024800, Phvul.006G167800, Phvul.005G170200, Phvul.001G085000, Phvul.011G216600, Phvul.006G029800, Phvul.007G157600, Phvul.001G051300, Phvul.008G175700,
Phvul.001G192800, Phvul.008G026800, Phvul.005G042000, Phvul.003G143700, Phvul.002G124800, Phvul.002G158800, Phvul.008G088700, Phvul.001G200500, Phvul.002G289100, Phvul.003G273800, Phvul.003G044900, Phvul.009G095600, Phvul.006G016200, Phvul.003G006800, Phvul.003G114700, Phvul.009G133500, Phvul.005G039900, Phvul.009G180000, Phvul.011G197000, Phvul.004G085300, Phvul.003G010900, Phvul.007G105100, Phvul.005G014200, Phvul.004G059300, Phvul.009G063500,
Phvul.006G163000, Phvul.007G201400, Phvul.002G280400, Phvul.008G140800, Phvul.003G115700, Phvul.007G176700, Phvul.006G074200, Phvul.008G044200, Phvul.003G229500, Phvul.006G018400, Phvul.011G205000, Phvul.009G016100, Phvul.002G085200, Phvul.002G031900, Phvul.006G217400, Phvul.008G134100, Phvul.001G245500, Phvul.003G162400, Phvul.009G143400, Phvul.001G065400, Phvul.006G080000, Phvul.004G072500, Phvul.002G078300, Phvul.006G131800, Phvul.003G120000,
Phvul.007G031900, Phvul.011G059000, Phvul.001G181000, Phvul.011G200600, Phvul.001G221000, Phvul.007G032900, Phvul.006G090800, Phvul.008G074600, Phvul.010G161600, Phvul.007G025700, Phvul.001G158600, Phvul.007G146500, Phvul.009G189500, Phvul.010G060200, Phvul.009G124700, Phvul.009G238500, Phvul.011G169900, Phvul.008G120900, Phvul.002G200300, Phvul.008G023700, Phvul.004G082200, Phvul.011G186700, Phvul.001G053500, Phvul.002G041900, Phvul.007G035600,
Phvul.010G007300, Phvul.008G090700, Phvul.008G163100, Phvul.001G258000, Phvul.011G038000, Phvul.011G139100, Phvul.003G039000, Phvul.003G010700, Phvul.008G068700, Phvul.009G212000, Phvul.002G304800, Phvul.001G028600, Phvul.008G231800, Phvul.006G114000, Phvul.003G184300, Phvul.008G179500, Phvul.010G093800, Phvul.002G169200, Phvul.002G272100, Phvul.001G170200, Phvul.003G172900, Phvul.003G021200, Phvul.002G023000, Phvul.009G010300, Phvul.005G159100,
Phvul.004G176900, Phvul.011G066300, Phvul.003G215200, Phvul.007G106700, Phvul.001G108500, Phvul.001G204400, Phvul.005G072800, Phvul.007G015300, Phvul.003G228500, Phvul.009G075100, Phvul.007G157000, Phvul.001G123700, Phvul.007G258300, Phvul.011G207600, Phvul.005G106000, Phvul.003G265800, Phvul.009G255300, Phvul.003G139000, Phvul.001G130900, Phvul.006G192400, Phvul.003G206900, Phvul.006G031200, Phvul.002G067700, Phvul.003G042000, Phvul.003G065800,
Phvul.011G035400, Phvul.001G197700, Phvul.007G272000, Phvul.002G106000, Phvul.009G028400, Phvul.001G243300, Phvul.004G048000, Phvul.003G272600, Phvul.001G036100, Phvul.004G030000, Phvul.010G034900, Phvul.007G187400, Phvul.006G078000, Phvul.003G064200, Phvul.003G031800, Phvul.002G148100, Phvul.001G063200, Phvul.009G069500, Phvul.002G239600, Phvul.008G131000, Phvul.010G064700, Phvul.008G177000, Phvul.002G002000, Phvul.008G194500, Phvul.008G231200,
Phvul.004G066300, Phvul.009G083200, Phvul.L005800, Phvul.002G293100, Phvul.007G163300, Phvul.003G065700, Phvul.001G170800, Phvul.002G087700, Phvul.009G253500, Phvul.005G176900, Phvul.003G086200, Phvul.007G132000, Phvul.003G185900, Phvul.001G166200, Phvul.003G116200, Phvul.008G262100, Phvul.002G036000, Phvul.001G129800, Phvul.002G210300, Phvul.003G068900, Phvul.011G074300, Phvul.008G077700, Phvul.010G004900, Phvul.006G157900, Phvul.005G024500,
Phvul.010G065700, Phvul.004G095000, Phvul.003G190300, Phvul.001G213500, Phvul.008G141900, Phvul.006G196200, Phvul.006G190100, Phvul.002G024900, Phvul.011G172800, Phvul.007G263500, Phvul.009G118200, Phvul.002G198600, Phvul.008G156700, Phvul.009G118900, Phvul.003G239500, Phvul.005G092600, Phvul.010G140400, Phvul.001G037500, Phvul.002G200100, Phvul.002G068200, Phvul.002G111000, Phvul.009G044400, Phvul.005G167800, Phvul.009G232400, Phvul.009G100400,
Phvul.003G115600, Phvul.001G087600, Phvul.009G121600, Phvul.002G158600, Phvul.009G022900, Phvul.008G239900, Phvul.003G063900, Phvul.007G059500, Phvul.009G194300, Phvul.002G308000, Phvul.008G004000, Phvul.003G180800, Phvul.005G102000, Phvul.011G065500, Phvul.011G010500, Phvul.003G030400, Phvul.011G160800, Phvul.011G080700, Phvul.004G068700, Phvul.008G186500, Phvul.003G188700, Phvul.002G305700, Phvul.010G018200, Phvul.L005700, Phvul.008G064300,
Phvul.006G150900, Phvul.011G053100, Phvul.005G182100, Phvul.004G159700, Phvul.003G270600, Phvul.008G164200, Phvul.001G197900, Phvul.008G261400, Phvul.002G245700, Phvul.007G223400, Phvul.003G286000, Phvul.003G288500, Phvul.002G317600, Phvul.008G103400, Phvul.003G025800, Phvul.011G121400, Phvul.002G004400, Phvul.003G202500, Phvul.001G136000, Phvul.008G243300, Phvul.004G108400, Phvul.003G205800, Phvul.001G076400, Phvul.005G152900, Phvul.002G196400,
Phvul.003G058500, Phvul.010G002100, Phvul.010G111100, Phvul.003G021900, Phvul.007G103300, Phvul.010G033700, Phvul.008G273600, Phvul.004G132500, Phvul.008G111100, Phvul.007G256200, Phvul.011G129200, Phvul.006G218600, Phvul.003G279000, Phvul.003G122800, Phvul.010G096000, Phvul.002G011600, Phvul.006G116200, Phvul.007G119200, Phvul.003G221000, Phvul.001G042600, Phvul.009G178100, Phvul.008G207200, Phvul.002G018200, Phvul.011G005100, Phvul.001G160500,
Phvul.008G242100, Phvul.007G281000, Phvul.004G039300, Phvul.007G260300, Phvul.009G090000, Phvul.002G208700, Phvul.008G017200, Phvul.011G053200, Phvul.007G003200, Phvul.007G268800, Phvul.009G261000, Phvul.005G068400, Phvul.003G187800, Phvul.002G023100, Phvul.002G036900, Phvul.001G146900, Phvul.002G105400, Phvul.008G002000, Phvul.005G099700, Phvul.010G139100, Phvul.011G008600, Phvul.002G244200, Phvul.003G242800, Phvul.007G064400, Phvul.003G027700,
Phvul.004G130400, Phvul.011G202900, Phvul.007G234400, Phvul.011G043000, Phvul.007G022700, Phvul.004G056100, Phvul.005G175700, Phvul.004G147000, Phvul.011G013000, Phvul.001G076700, Phvul.008G275700, Phvul.007G261200, Phvul.004G046400, Phvul.003G265100, Phvul.001G256700, Phvul.001G104000, Phvul.005G039300, Phvul.010G156000, Phvul.003G136400, Phvul.004G092800, Phvul.002G214600, Phvul.003G198300, Phvul.008G173700, Phvul.004G041900, Phvul.010G027900,
Phvul.010G015500, Phvul.011G132000, Phvul.006G146700, Phvul.002G331900, Phvul.011G048600, Phvul.006G187700, Phvul.011G197900, Phvul.003G213800, Phvul.011G008100, Phvul.001G067200, Phvul.002G235900, Phvul.001G264400, Phvul.003G054400, Phvul.002G246400, Phvul.003G130400, Phvul.001G231800, Phvul.001G003900, Phvul.009G234600, Phvul.003G146400, Phvul.007G200200, Phvul.007G259900, Phvul.003G275900, Phvul.007G279500, Phvul.004G107200, Phvul.005G088900,
Phvul.011G064700, Phvul.004G167300, Phvul.009G115000, Phvul.008G082600, Phvul.011G060500, Phvul.010G047700, Phvul.005G095900, Phvul.003G182100, Phvul.009G155800, Phvul.010G017100, Phvul.009G092500, Phvul.003G167700, Phvul.006G051100, Phvul.009G237300, Phvul.004G056000, Phvul.001G080700, Phvul.005G041300, Phvul.008G030900, Phvul.007G200600, Phvul.002G120800, Phvul.009G144300, Phvul.011G074700, Phvul.008G243700, Phvul.011G081900, Phvul.002G138700,
Phvul.008G038100, Phvul.001G007200, Phvul.008G010500, Phvul.009G177200, Phvul.004G176000, Phvul.008G115800, Phvul.001G229500, Phvul.009G034700, Phvul.011G119400, Phvul.002G000600, Phvul.001G099900, Phvul.010G077000, Phvul.007G126300, Phvul.011G061900, Phvul.004G051900, Phvul.009G063100, Phvul.011G002400, Phvul.003G289900, Phvul.003G056300, Phvul.005G156400, Phvul.003G105100, Phvul.006G022700, Phvul.009G171000, Phvul.009G059100, Phvul.003G085300,
Phvul.004G101100, Phvul.003G254700, Phvul.004G155600, Phvul.008G132600, Phvul.005G156600, Phvul.002G089200, Phvul.005G175500, Phvul.003G176400, Phvul.008G086900, Phvul.006G039700, Phvul.003G125400, Phvul.011G041300, Phvul.008G265600, Phvul.007G127600, Phvul.001G222300, Phvul.010G010400, Phvul.002G208000, Phvul.011G045900, Phvul.008G121000, Phvul.007G147100, Phvul.008G184100, Phvul.008G270700, Phvul.006G063800, Phvul.011G169200, Phvul.008G171500,
Phvul.003G260200, Phvul.004G066400, Phvul.010G013400, Phvul.002G214300, Phvul.009G252000, Phvul.005G065000, Phvul.004G040100, Phvul.005G133000, Phvul.002G000900, Phvul.003G213200, Phvul.006G103800, Phvul.009G073500, Phvul.002G137400, Phvul.003G083400, Phvul.009G106500, Phvul.008G170000, Phvul.002G130800, Phvul.009G172000, Phvul.002G328800, Phvul.001G129700, Phvul.003G023400, Phvul.011G095400, Phvul.005G101500, Phvul.005G155200, Phvul.004G151900,
Phvul.006G143500, Phvul.009G175400, Phvul.007G046400, Phvul.L007400, Phvul.008G253100, Phvul.008G177400, Phvul.006G166700, Phvul.005G102300, Phvul.006G118600, Phvul.002G293700, Phvul.010G032200, Phvul.005G144600, Phvul.001G044200, Phvul.003G120200, Phvul.005G147200, Phvul.004G155500, Phvul.008G199300, Phvul.001G112900, Phvul.006G079700, Phvul.003G009900, Phvul.008G102900, Phvul.009G244100, Phvul.009G040700, Phvul.003G233900, Phvul.007G042800,
Phvul.003G251200, Phvul.003G261300, Phvul.010G064800, Phvul.007G056200, Phvul.003G115800, Phvul.009G162500, Phvul.011G131200, Phvul.001G044400, Phvul.005G124900, Phvul.011G190800, Phvul.009G185600, Phvul.002G267700, Phvul.003G001700, Phvul.001G096600, Phvul.009G128600, Phvul.008G041900, Phvul.003G141700, Phvul.010G131300, Phvul.004G138100, Phvul.006G093300, Phvul.007G272100, Phvul.003G229400, Phvul.007G174800, Phvul.004G076000, Phvul.005G082700,
Phvul.005G088800, Phvul.010G035000, Phvul.011G182400, Phvul.008G242500, Phvul.007G184700, Phvul.010G147500, Phvul.008G274200, Phvul.001G187800, Phvul.007G008500, Phvul.008G075900, Phvul.007G114400, Phvul.003G119200, Phvul.007G266000, Phvul.001G053200, Phvul.004G011700, Phvul.011G202100, Phvul.002G041400, Phvul.008G117600, Phvul.010G100400, Phvul.010G161700, Phvul.004G151700, Phvul.009G140200, Phvul.002G074600, Phvul.007G168600, Phvul.010G041500,
Phvul.001G254500, Phvul.001G211100, Phvul.002G329000, Phvul.008G132700, Phvul.011G058800, Phvul.010G063900, Phvul.005G023900, Phvul.003G098700, Phvul.010G127600, Phvul.006G085400, Phvul.005G168000, Phvul.001G221800, Phvul.004G102500, Phvul.008G077800, Phvul.008G003400, Phvul.007G267700, Phvul.008G222600, Phvul.002G237900, Phvul.003G233200, Phvul.011G166500, Phvul.007G135800, Phvul.002G019900, Phvul.010G158800, Phvul.010G070500, Phvul.007G107500,
Phvul.011G120800, Phvul.003G245700, Phvul.011G121600, Phvul.004G034900, Phvul.006G158800, Phvul.009G232000, Phvul.003G067300, Phvul.007G138700, Phvul.007G051100, Phvul.003G134500, Phvul.003G190800, Phvul.007G080400, Phvul.008G050400, Phvul.007G195200, Phvul.007G233300, Phvul.002G289300, Phvul.003G081500, Phvul.003G095900, Phvul.009G054200, Phvul.004G138800, Phvul.009G161300, Phvul.004G130900, Phvul.006G007100, Phvul.002G086900, Phvul.002G167400,
Phvul.009G063000, Phvul.007G254700, Phvul.002G157900, Phvul.011G201100, Phvul.006G127600, Phvul.003G222500, Phvul.009G068500, Phvul.002G301000, Phvul.003G224300, Phvul.009G100900, Phvul.009G233500, Phvul.011G121800, Phvul.009G068900, Phvul.003G088600, Phvul.002G039200, Phvul.002G324300, Phvul.010G055800, Phvul.003G265000, Phvul.003G006000, Phvul.011G179700, Phvul.007G215400, Phvul.002G190700, Phvul.002G063800, Phvul.010G102000, Phvul.009G203900,
Phvul.008G104100, Phvul.005G126700, Phvul.007G050600, Phvul.004G064600, Phvul.002G057900, Phvul.008G284500, Phvul.001G100400, Phvul.010G089700, Phvul.001G233300, Phvul.007G029700, Phvul.003G157200, Phvul.001G194100, Phvul.006G083800, Phvul.009G202300, Phvul.008G291700, Phvul.004G025300, Phvul.003G287600, Phvul.003G265600, Phvul.008G147900, Phvul.007G043400, Phvul.011G115700, Phvul.004G124600, Phvul.001G206900, Phvul.011G033800, Phvul.004G021400,
Phvul.009G225200, Phvul.002G262100, Phvul.011G134800, Phvul.003G267700, Phvul.009G193800, Phvul.003G126600, Phvul.003G155900, Phvul.001G215800, Phvul.003G222300, Phvul.009G169700, Phvul.001G141000, Phvul.001G034200, Phvul.011G121900, Phvul.002G030200, Phvul.011G020300, Phvul.001G226800, Phvul.005G083300, Phvul.006G148400, Phvul.006G020000, Phvul.001G079600, Phvul.006G173800, Phvul.L000800, Phvul.002G058400, Phvul.008G038200, Phvul.001G005900,
Phvul.010G096600, Phvul.002G067600, Phvul.002G328100, Phvul.008G140200, Phvul.001G191400, Phvul.001G101500, Phvul.009G013100, Phvul.007G207600, Phvul.005G087700, Phvul.010G112300, Phvul.009G195800, Phvul.011G004200, Phvul.003G074500, Phvul.007G174200, Phvul.009G157600, Phvul.004G055900, Phvul.001G070800, Phvul.009G251600, Phvul.002G250600, Phvul.001G262300, Phvul.003G051200, Phvul.003G066200, Phvul.003G162700, Phvul.009G094900, Phvul.002G238800,
Phvul.009G239500, Phvul.007G268700, Phvul.009G095800, Phvul.009G172900, Phvul.002G038900, Phvul.001G010100, Phvul.005G000700, Phvul.002G170600, Phvul.004G138400, Phvul.002G127800, Phvul.001G079200, Phvul.008G273800, Phvul.002G006000, Phvul.003G204500, Phvul.L010700, Phvul.003G113600, Phvul.001G030900, Phvul.009G185000, Phvul.007G281100, Phvul.008G169400, Phvul.009G013400, Phvul.007G194800, Phvul.003G027300, Phvul.004G054800, Phvul.010G124700,
Phvul.006G200400, Phvul.006G152900, Phvul.003G035100, Phvul.006G148000, Phvul.011G090400, Phvul.003G168600, Phvul.006G149500, Phvul.008G026400, Phvul.006G067800, Phvul.009G023500, Phvul.009G056500, Phvul.004G065200, Phvul.011G152400, Phvul.007G111900, Phvul.003G081900, Phvul.001G095500, Phvul.007G201100, Phvul.002G318100, Phvul.002G035800, Phvul.011G007300, Phvul.007G275000, Phvul.008G231700, Phvul.007G029900, Phvul.009G154700, Phvul.006G178500,
Phvul.005G181700, Phvul.009G136600, Phvul.001G140900, Phvul.006G070200, Phvul.005G117400, Phvul.005G131000, Phvul.009G065600, Phvul.001G101000, Phvul.007G236300, Phvul.008G237600, Phvul.011G084800, Phvul.011G083800, Phvul.004G128000, Phvul.010G006300, Phvul.007G017100, Phvul.005G001400, Phvul.002G100700, Phvul.005G160200, Phvul.010G057500, Phvul.002G322600, Phvul.002G148600, Phvul.008G163600, Phvul.006G028700, Phvul.003G236100, Phvul.008G293200,
Phvul.003G117800, Phvul.008G000800, Phvul.002G145600, Phvul.010G097300, Phvul.002G042100, Phvul.005G184200, Phvul.003G197600, Phvul.006G043200, Phvul.002G004000, Phvul.008G062700, Phvul.006G060200, Phvul.009G137000, Phvul.002G025000, Phvul.002G109400, Phvul.011G116400, Phvul.002G169800, Phvul.007G075400, Phvul.005G047800, Phvul.003G035900, Phvul.003G083900, Phvul.007G214300, Phvul.009G174000, Phvul.009G244600, Phvul.001G231700, Phvul.003G243300,
Phvul.002G192800, Phvul.008G047100, Phvul.008G281100, Phvul.002G020200, Phvul.004G156600, Phvul.004G148200, Phvul.008G013500, Phvul.011G096300, Phvul.002G015100, Phvul.010G092100, Phvul.010G015800, Phvul.006G116500, Phvul.006G110400, Phvul.007G152600, Phvul.008G019100, Phvul.007G027900, Phvul.003G108500, Phvul.007G060000, Phvul.001G196700, Phvul.002G094700, Phvul.003G012800, Phvul.006G035600, Phvul.004G076600, Phvul.011G172000, Phvul.006G097500,
Phvul.009G209700, Phvul.008G253600, Phvul.002G332900, Phvul.002G218600, Phvul.007G059700, Phvul.003G140500, Phvul.006G203000, Phvul.001G208100, Phvul.009G122700, Phvul.008G128400, Phvul.001G096100, Phvul.003G032600, Phvul.008G154700, Phvul.010G097400, Phvul.007G008200, Phvul.002G246700, Phvul.002G247400, Phvul.007G110600, Phvul.008G199400, Phvul.005G112900, Phvul.009G029500, Phvul.003G277500, Phvul.004G074300, Phvul.008G127900, Phvul.011G121700,
Phvul.005G029300, Phvul.007G279700, Phvul.008G279500, Phvul.001G180400, Phvul.006G218000, Phvul.009G119700, Phvul.005G108300, Phvul.003G024700, Phvul.008G256900, Phvul.005G100600, Phvul.007G123200, Phvul.002G222900, Phvul.002G293200, Phvul.006G074400, Phvul.008G235800, Phvul.003G050100, Phvul.001G228500, Phvul.008G136400, Phvul.011G123300, Phvul.002G092300, Phvul.007G110700, Phvul.004G059600, Phvul.005G003200, Phvul.006G023700, Phvul.002G173300,
Phvul.006G124500, Phvul.001G173200, Phvul.011G061700, Phvul.001G069300, Phvul.003G169800, Phvul.004G148300, Phvul.007G227500, Phvul.001G118800, Phvul.010G097900, Phvul.008G257100, Phvul.009G115100, Phvul.008G176300, Phvul.007G170600, Phvul.009G036900, Phvul.003G014300, Phvul.008G192000, Phvul.003G210500, Phvul.005G079300, Phvul.010G018600, Phvul.009G236400, Phvul.002G092400, Phvul.009G252400, Phvul.003G220900, Phvul.006G210300, Phvul.004G119100,
Phvul.007G074500, Phvul.009G143500, Phvul.004G167200, Phvul.010G039600, Phvul.004G095900, Phvul.002G007800, Phvul.011G039900, Phvul.002G011500, Phvul.006G148500, Phvul.011G129600, Phvul.002G050700, Phvul.008G114200, Phvul.003G051600, Phvul.008G003100, Phvul.007G010900, Phvul.011G156400, Phvul.011G202600, Phvul.001G050200, Phvul.004G079600, Phvul.009G116300, Phvul.001G100100, Phvul.010G142000, Phvul.004G002200, Phvul.011G063500
